A KEGG organism pathway
Organism: Falco peregrinus (peregrine falcon) (Eukaryotes > Animals > Birds > Falconiformes)
The steps and any description are KEGG's general ones. This genome's genes are matched to them by orthology.

Interactions and regulation (reference wiring, genes placed by orthology):
- Key: -> activation, -| inhibition, => induced expression, =| repressed expression, --- binding, -+- dissociation, ..> indirect effect, -/- lost interaction, ... state change.
- the complex of IGF1R + INS -> IRS1/IRS4/IRS2
- the complex of IGF1R + INS -> HRAS group (HRAS, KRAS, NRAS, MRAS, RRAS2) (indirect effect)
- IRS1/IRS4/IRS2 -> PIK3CA group (PIK3CA, PIK3CD, PIK3CB, PIK3R3, PIK3R2, PIK3R1)
- PIK3CA group -> Phosphatidylinositol-3,4,5-trisphosphate (phosphorylation)
- Phosphatidylinositol-3,4,5-trisphosphate -> PDPK1
- PDPK1 -> AKT1/AKT3/AKT2 (phosphorylation)
- AKT1/AKT3/AKT2 -| the complex of TSC2 + TSC1 (phosphorylation)
- the complex of TSC2 + TSC1 -| RHEB
- RHEB -> the complex of RPTOR + DEPTOR/101919090 [DEPTOR] + MTOR + MLST8
- the complex of RPTOR + DEPTOR/101919090 [DEPTOR] + MTOR + MLST8 -> IGBP1; RPS6KB1/RPS6KB2
- the complex of RPTOR + DEPTOR/101919090 [DEPTOR] + MTOR + MLST8 -| ULK1/ULK2; ATG13 (phosphorylation)
- RPS6KB1/RPS6KB2 -| IRS1/IRS4/IRS2 (indirect effect)
- IGBP1 -> PPP2CA/PPP2CB
- PPP2CA/PPP2CB -| ULK1/ULK2 (dephosphorylation)
- ULK1/ULK2 -> ATG2B; RB1CC1; ATG13; SMCR8 (phosphorylation)
- ULK1/ULK2 --- ATG101
- ATG13 -> ATG9A/ATG9B
- ATG13 --- RB1CC1; ATG101
- ATG2B --- WIPI1/WIPI2/WDR45B
- HRAS group -> PDPK1 (indirect effect)
- HRAS group -> RAF1
- RAF1 -> MAP2K1/MAP2K2 (phosphorylation)
- MAP2K1/MAP2K2 -> MAPK1 (phosphorylation)
- MAPK1 -> the complex of TSC2 + TSC1 (phosphorylation)
- PTEN -| Phosphatidylinositol-3,4,5-trisphosphate (dephosphorylation)
- RPTOR --- MTOR
- DEPTOR/101919090 [DEPTOR] -| MTOR
- the complex of TBK1 + TANK -> SMCR8 (phosphorylation)
- the complex of C9orf72 + WDR41 + SMCR8 -> RAB8A/RAB39B/101924054 [RAB39B]
- RAB8A/RAB39B/101924054 [RAB39B] --- GDP
- RAB8A/RAB39B/101924054 [RAB39B] --- GTP
- RAB8A/RAB39B/101924054 [RAB39B] -> SQSTM1
- RAB1A -> C9orf72
- C9orf72 --- ULK1/ULK2; ATG13; RB1CC1
- HIF1A -> DDIT4; BNIP3 (indirect effect)
- BNIP3 -| RHEB
- DDIT4 -> the complex of TSC2 + TSC1
- the complex of RRAGA + RRAGC -> the complex of RPTOR + DEPTOR/101919090 [DEPTOR] + MTOR + MLST8
- MLST8 --- MTOR
- SUPT20H -> ATG9A/ATG9B
- 1-Phosphatidyl-1D-myo-inositol 3-phosphate -> WIPI1/WIPI2/WDR45B

Genes:
- INS (101915745): insulin [K04526]
- IGF1R (101914715): insulin like growth factor 1 receptor [K05087; EC 2.7.10.1]
- IRS1 (101922249): insulin receptor substrate 1 [K16172]
- IRS4 (101918515): insulin receptor substrate 4 [K07187]
- IRS2 (101924402): insulin receptor substrate 2 [K07187]
- PIK3CA (101911441): phosphatidylinositol-4,5-bisphosphate 3-kinase catalytic subunit alpha [K00922; EC 2.7.1.153]
- PIK3CD (101919202): phosphatidylinositol-4,5-bisphosphate 3-kinase catalytic subunit delta [K00922; EC 2.7.1.153]
- PIK3CB (101923805): phosphatidylinositol-4,5-bisphosphate 3-kinase catalytic subunit beta [K00922; EC 2.7.1.153]
- PIK3R3 (101913266): phosphoinositide-3-kinase regulatory subunit 3 [K02649]
- PIK3R2 (101915242): phosphoinositide-3-kinase regulatory subunit 2 [K02649]
- PIK3R1 (101924523): phosphoinositide-3-kinase regulatory subunit 1 [K02649]
- PDPK1 (101919837): 3-phosphoinositide dependent protein kinase 1 [K06276; EC 2.7.11.1]
- AKT1 (101910975): AKT serine/threonine kinase 1 [K04456; EC 2.7.11.1]
- AKT3 (101918846): AKT serine/threonine kinase 3 [K04456; EC 2.7.11.1]
- AKT2 (101918868): AKT serine/threonine kinase 2 [K04456; EC 2.7.11.1]
- PTEN (101912177): phosphatase and tensin homolog [K01110; EC 3.1.3.16, 3.1.3.48, 3.1.3.67]
- HRAS (101916982): HRas proto-oncogene, GTPase [K02833]
- KRAS (101917762): KRAS proto-oncogene, GTPase [K07827]
- NRAS (101921486): neuroblastoma RAS viral oncogene homolog [K07828]
- MRAS (101919448): muscle RAS oncogene homolog [K07831]
- RRAS2 (101919417): related RAS viral (r-ras) oncogene homolog 2 [K07830]
- RAF1 (101911761): Raf-1 proto-oncogene, serine/threonine kinase [K04366; EC 2.7.11.1]
- MAP2K1 (101924998): mitogen-activated protein kinase kinase 1 [K04368; EC 2.7.12.2]
- MAP2K2 (101924296): mitogen-activated protein kinase kinase 2 [K04369; EC 2.7.12.2]
- MAPK1 (101914611): mitogen-activated protein kinase 1 [K04371; EC 2.7.11.24]
- HIF1A (101923837): hypoxia inducible factor 1 alpha subunit [K08268]
- DDIT4 (101924217): DNA damage inducible transcript 4 [K08270]
- TSC2 (101919684): tuberous sclerosis 2 [K07207]
- TSC1 (101921096): tuberous sclerosis 1 [K07206]
- BNIP3 (101924269): BCL2 interacting protein 3 [K15464]
- RHEB (101921352): Ras homolog enriched in brain [K07208]
- RPTOR (101914030): regulatory associated protein of MTOR complex 1 [K07204]
- DEPTOR (101916377): DEP domain containing MTOR interacting protein [K20402]
- 101919090: DEP domain-containing mTOR-interacting protein-like [K20402]
- MTOR (101919512): mechanistic target of rapamycin [K07203; EC 2.7.11.1]
- MLST8 (101920210): MTOR associated protein, LST8 homolog [K08266]
- RPS6KB1 (101910744): ribosomal protein S6 kinase B1 [K04688; EC 2.7.11.1]
- RPS6KB2 (101914136): ribosomal protein S6 kinase B2 [K04688; EC 2.7.11.1]
- IGBP1 (101920134): immunoglobulin binding protein 1 [K17606]
- PPP2CA (101919502): protein phosphatase 2 catalytic subunit alpha [K04382; EC 3.1.3.16]
- PPP2CB (101920842): protein phosphatase 2 catalytic subunit beta [K04382; EC 3.1.3.16]
- ULK1 (101920864): unc-51 like autophagy activating kinase 1 [K21357; EC 2.7.11.1]
- ULK2 (101910885): unc-51 like autophagy activating kinase 2 [K08269; EC 2.7.11.1]
- ATG13 (101912450): autophagy related 13 [K08331]
- ATG101 (101924062): autophagy related 101 [K19730]
- RB1CC1 (101912289): RB1 inducible coiled-coil 1 [K17589]
- ATG2B (101914733): autophagy related 2B [K17906]
- WIPI1 (101914177): WD repeat domain, phosphoinositide interacting 1 [K17908]
- WIPI2 (101917783): WD repeat domain, phosphoinositide interacting 2 [K17908]
- WDR45B (101912432): WD repeat domain 45B [K22991]
- ATG9A (101913254): autophagy related 9A [K17907]
- ATG9B (101913871): autophagy related 9B [K17907]
- SUPT20H (101922618): SPT20 homolog, SAGA complex component [K21245]
- SMCR8 (101921772): Smith-Magenis syndrome chromosome region, candidate 8 [K23611]
- WDR41 (101918151): WD repeat domain 41 [K23610]
- C9orf72 (101924889): chromosome unknown open reading frame, human C9orf72 [K23609]
- RAB8A (101913169): RAB8A, member RAS oncogene family [K07901]
- RAB39B (101917465): RAB39B, member RAS oncogene family [K07925]
- 101924054: ras-related protein Rab-39B-like [K07925]
- SQSTM1 (101919269): sequestosome 1 [K14381]
- TBK1 (101911068): TANK binding kinase 1 [K05410; EC 2.7.11.10]
- TANK (101924938): TRAF family member associated NFKB activator [K12650]
- RAB1A (101913988): RAB1A, member RAS oncogene family [K07874]
- RRAGA (101911571): ras-related GTP-binding protein [K16185]
- RRAGC (101912966): Ras related GTP binding [K16186]

Compounds on the reference map, across all species:
GDP; GTP; Phosphatidylethanolamine; 1-Phosphatidyl-D-myo-inositol; 1-Phosphatidyl-1D-myo-inositol 3-phosphate; Phosphatidylinositol-3,4,5-trisphosphate

This pathway is Autophagy - animal - Falco peregrinus (peregrine falcon).
KEGG pathway fpg04140
Class: Cellular Processes > Transport and catabolism

Autophagy (or macroautophagy) is a cellular catabolic pathway involving in protein degradation, organelle turnover, and non-selective breakdown of cytoplasmic components, which is evolutionarily conserved among eukaryotes and exquisitely regulated. This progress initiates with production of the autophagosome, a double-membrane intracellular structure of reticular origin that engulfs cytoplasmic contents and ultimately fuses with lysosomes for cargo degradation. Autophagy is regulated in response to extra- or intracellular stress and signals such as starvation, growth factor deprivation and ER stress. Constitutive level of autophagy plays an important role in cellular homeostasis and maintains quality control of essential cellular components.

Related pathways:
- MAPK signaling pathway; Protein processing in endoplasmic reticulum; Lysosome biogenesis; mTOR signaling pathway; Insulin signaling pathway
